A KEGG organism pathway
Organism: Eutrema salsugineum (saltwater cress) (Eukaryotes > Plants > Eudicots > Mustard family)
Genes are placed on KEGG's reference pathway by orthology. The organism may not use every step.

Reactions
Pelargonidin 3-O-glucoside => Pelargonin. Pelargonidin 3-O-glucoside + UDP-glucose <=> Pelargonin + UDP (R07874, EC 2.4.1.298). Catalysed by anthocyanidin 3-O-glucoside 5-O-glucosyltransferase: EUTSA_v10025167mg.
Pelargonidin 3-O-glucoside => Pelargonidin 3-O-beta-D-sambubioside. Pelargonidin 3-O-glucoside + UDP-D-xylose <=> Pelargonidin 3-O-beta-D-sambubioside + UDP (R10290, EC 2.4.2.51). Catalysed by anthocyanidin 3-O-glucoside 2'''-O-xylosyltransferase: EUTSA_v10013471mg.
Cyanidin 3-O-(6-O-p-coumaroyl)glucoside => Cyanidin 3-O-(6-O-p-coumaroyl)glucoside-5-O-glucoside. Cyanidin 3-O-(6-O-p-coumaroyl)glucoside + UDP-glucose <=> Cyanidin 3-O-(6-O-p-coumaroyl)glucoside-5-O-glucoside + UDP (R06547, EC 2.4.1.298). Catalysed by anthocyanidin 3-O-glucoside 5-O-glucosyltransferase: EUTSA_v10025167mg.
Cyanidin 3-O-glucoside => Cyanidin 3,5-O-diglucoside. Cyanidin 3-O-glucoside + UDP-glucose <=> Cyanidin 3,5-O-diglucoside + UDP (R06546, EC 2.4.1.298). Catalysed by anthocyanidin 3-O-glucoside 5-O-glucosyltransferase: EUTSA_v10025167mg.
Cyanidin 3-O-glucoside => Cyanidin 3-O-beta-D-sambubioside. Cyanidin 3-O-glucoside + UDP-D-xylose <=> Cyanidin 3-O-beta-D-sambubioside + UDP (R10291, EC 2.4.2.51). Catalysed by anthocyanidin 3-O-glucoside 2'''-O-xylosyltransferase: EUTSA_v10013471mg.
Delphinidin 3-O-glucoside => Delphinidin 3,5-diglucoside. Delphinidin 3-O-glucoside + UDP-glucose <=> Delphinidin 3,5-diglucoside + UDP (R07911, EC 2.4.1.298). Catalysed by anthocyanidin 3-O-glucoside 5-O-glucosyltransferase: EUTSA_v10025167mg.
Delphinidin 3-O-glucoside => Delphinidin 3-O-beta-D-sambubioside. Delphinidin 3-O-glucoside + UDP-D-xylose <=> Delphinidin 3-O-beta-D-sambubioside + UDP (R10292, EC 2.4.2.51). Catalysed by anthocyanidin 3-O-glucoside 2'''-O-xylosyltransferase: EUTSA_v10013471mg.

This pathway is Anthocyanin biosynthesis - Eutrema salsugineum (saltwater cress).
KEGG pathway eus00942
Class: Metabolism > Biosynthesis of other secondary metabolites

Anthocyanidins (aglycones) and anthocyanins (glycosides) are common plant pigments and belong to a structural subclass of flavonoids characterized by a 2-phenylbenzopyrylium unit. They are derived along the flavonoid modification pathways and further separated into three types, pelargonidin, cyanidin, and delphinidin, due to the different number of hydroxyl groups in the phenyl group.
